NAD biosynthesis in Heyndrickxia coagulans DSM 1 ATCC 7050

Genome GCF_000832905.1 (Bacilli); 7 of 9 orthologous groups present.

- NadB, Aspartate oxidase (COG0029; EC 1.4.3.16): BF29_RS14315 (WP_029142393.1, 530 aa)
  L-aspartate + O2 = iminosuccinate + H2O2
- NadA, Quinolinate synthase (COG0379; EC 2.5.1.72): BF29_RS14305 (WP_029142391.1, 365 aa)
  iminosuccinate + dihydroxyacetone phosphate = quinolinate + phosphate + 2 H2O + H(+)
- NadC, Nicotinate-nucleotide pyrophosphorylase (COG0157; EC 2.4.2.19): BF29_RS14310 (WP_029142392.1, 283 aa)
  nicotinate beta-D-ribonucleotide + CO2 + diphosphate = quinolinate + 5-phospho-alpha-D-ribose 1-diphosphate + 2 H(+)
- PncB, Nicotinate phosphoribosyltransferase (COG1488; EC 6.3.4.21): BF29_RS09530 (WP_029142765.1, 488 aa)
  5-phospho-alpha-D-ribose 1-diphosphate + nicotinate + ATP + H2O = nicotinate beta-D-ribonucleotide + ADP + phosphate + diphosphate
- NadD, Nicotinate mononucleotide adenylyltransferase (COG1057; EC 2.7.7.18): BF29_RS04085 (WP_017552594.1, 189 aa)
  nicotinate beta-D-ribonucleotide + ATP + H(+) = deamido-NAD(+) + diphosphate
- NadE, NAD+ synthase (COG0171; EC 6.3.1.5): BF29_RS09525 (WP_013860652.1, 276 aa)
  deamido-NAD(+) + NH4(+) + ATP = AMP + diphosphate + NAD(+) + H(+)
- PncC, Nicotinamide mononucleotide deamidase (COG1546; EC 3.5.1.42): BF29_RS01200 (WP_029141541.1, 410 aa)
  beta-nicotinamide D-ribonucleotide + H2O = nicotinate beta-D-ribonucleotide + NH4(+)
Not found in this genome: NadR (COG1056), NadR3 (COG3172)
